Organism: Mus musculus
Source: Rat Genome Database disease ontology annotations
Evidence codes: ISO sequence orthology

Genes annotated directly (1):
- Cep152 (centrosomal protein 152): ISO from OMIM; ISO from ClinVar PMID:16199547

Disease: primary autosomal recessive microcephaly 9
A primary autosomal recessive microcephaly characterized by head circumference more than 3 standard deviations below the age- and sex-matched population mean and impaired intellectual development, with no other associated malformations and with no apparent etiology that has material basis in homozygous or compound heterozygous mutation in the CEP152 gene on chromosome 15q21.
Identifier: DOID:0070292
Synonyms: MCPH9
Parent terms: is a autosomal recessive primary microcephaly
